Organism: Flavobacterium crocinum. Proteins placed by automatic annotation (unreviewed entries).

Sub-pathway: L-cysteine from L-serine
Step 2 of 2: cysteine synthase (EC 2.5.1.47). Genes: cysM (HYN56_13715, A0A2S1YMC3)
  O-acetyl-L-serine + hydrogen sulfide = L-cysteine + acetate [RHEA:14829]

Pathway: L-cysteine biosynthesis (amino-acid biosynthesis) in Flavobacterium crocinum.
